Plant reproduction > embryogenesis
Solanum tuberosum, MapMan bin assignment (Mercator4 v7, UniTato)

Identifier: 28.3
Parent bin: Plant reproduction
Child terms with annotated genes: 28 > 3 > 2 (19); Plant reproduction > embryogenesis > asymmetric cell division (14)

28 > 3 > 2 (19):
- Soltu.DM.06G027560
- Soltu.DM.02G016680
- Soltu.DM.02G031830
- Soltu.DM.04G036350
- Soltu.DM.06G031390
- Soltu.DM.02G019860
- Soltu.DM.03G002870
- Soltu.DM.02G009880
- Soltu.DM.03G019230
- Soltu.DM.10G000790
- Soltu.DM.04G000930
- Soltu.DM.05G006160
- Soltu.DM.12G023220
- Soltu.DM.05G019830
- Soltu.DM.10G000400
- Soltu.DM.01G034570
- Soltu.DM.06G026040
- Soltu.DM.07G028050
- LOC102590278 (transcription factor PRE1-like)

Plant reproduction > embryogenesis > asymmetric cell division (14):
- Soltu.DM.01G028690
- Soltu.DM.03G009170
- Soltu.DM.04G007290
- Soltu.DM.04G010080
- Soltu.DM.04G021730
- Soltu.DM.05G011520
- Soltu.DM.06G007190
- Soltu.DM.06G010820
- Soltu.DM.06G031140
- Soltu.DM.07G027470
- Soltu.DM.09G009990
- Soltu.DM.11G000080
- Soltu.DM.11G020820
- Soltu.DM.11G026610
